EMBL GEMs Ensifer aridi TW10: Alanine and Aspartate Metabolism
Organism: Ensifer aridi TW10
9 reactions and 19 genes.
The model file names no subsystems; reactions are grouped by the subsystem or pathway that their identifiers have in BiGG, VMH, KEGG or MetaCyc, so a group may be only a fragment of its pathway.

reaction | equation | compartment | EC | gene rule | PMID
ALAR: Alanine racemase | L-Alanine <=> D-Alanine | cytosol | 5.1.1.1 | WP_026612649.1 or WP_026617093.1 | -
DAAD: D-Amino acid dehydrogenase | D-Alanine + Flavin adenine dinucleotide oxidized + H2O => Flavin adenine dinucleotide reduced + Ammonium + Pyruvate | cytosol | 1.4.99.1 | WP_026617094.1 | -
ALATA_L: L-alanine transaminase | 2-Oxoglutarate + L-Alanine <=> L-Glutamate + Pyruvate | cytosol | 2.6.1.2 | WP_026613302.1 or WP_026614201.1 | -
ASPTA: Aspartate transaminase | 2-Oxoglutarate + L-Aspartate <=> L-Glutamate + Oxaloacetate | cytosol | 2.6.1.1 | WP_026612463.1 or WP_026613290.1 or WP_026613302.1 or WP_026613559.1 or WP_026613996.1 or WP_026615339.1 or WP_026615830.1 or WP_026617913.1 or WP_026618139.1 | -
ASNNpp: L-asparaginase | L-Asparagine + H2O => L-Aspartate + Ammonium | periplasm | 3.5.1.38 | - | -
ASNN: L-asparaginase | L-Asparagine + H2O => L-Aspartate + Ammonium | cytosol | 3.5.1.38 | WP_026614092.1 | -
ASNS1: Asparagine synthase (glutamine-hydrolysing) | L-Aspartate + ATP + L-Glutamine + H2O => AMP + L-Asparagine + L-Glutamate + H+ + Diphosphate | cytosol | 6.3.5.4 | WP_026614576.1 or WP_026616597.1 | -
ASPO1: L-aspartate oxidase | L-Aspartate + H2O + O2 => Hydrogen peroxide + Ammonium + Oxaloacetate | cytosol | 1.4.3.2 | WP_026612676.1 | -
ASPT: L-aspartase | L-Aspartate => Fumarate + Ammonium | cytosol | 4.3.1.1 | WP_026617253.1 or WP_034885096.1 | -